EMBL GEMs Aromatoleum aromaticum EbN1: Methylglyoxal Metabolism
Organism: Aromatoleum aromaticum EbN1
4 reactions and 3 genes.
The model file names no subsystems; reactions are grouped by the subsystem or pathway that their identifiers have in BiGG, VMH, KEGG or MetaCyc, so a group may be only a fragment of its pathway.

1. Methylglyoxal synthase (MGSA), EC 4.2.3.3
   Dihydroxyacetone phosphate => Methylglyoxal + Phosphate  (cytosol)
   Genes: none (spontaneous)

2. L-Lactaldehyde:NADP+ 1-oxidoreductase (LALDO3), EC 1.2.1.49
   H+ + Methylglyoxal + NADPH => L-Lactaldehyde + NADP+  (cytosol)

3. Lactoylglutathione lyase (LGTHL), EC 4.4.1.5
   Reduced glutathione + Methylglyoxal => (R)-S-Lactoylglutathione  (cytosol)
   Genes: WP_011238281.1

4. Hydroxyacylglutathione hydrolase (GLYOX), EC 3.1.2.6
   H2O + (R)-S-Lactoylglutathione => Reduced glutathione + H+ + D-Lactate  (cytosol)
   Genes: WP_011237474.1 or WP_041647638.1

Genes: WP_011237474.1, WP_041647638.1, WP_011238281.1